One subsystem of AGORA2 Lachnospiraceae nov ERR171267, a genome-scale metabolic model of Lachnospiraceae nov ERR171267, version 2.01: 3 reactions and 5 genes.
Reactions are grouped by the subsystem they have in other AGORA2 strains.

- 2 H+ + 2 superoxide → Hydrogen peroxide + O2 in the cytoplasm. Superoxide Dismutase (EC 1.15.1.1), encoded by ERR171267.contigs.RAST.CDS.3810.
- Hydrogen peroxide + Reduced thioredoxin → 2 H2O + Oxidized thioredoxin in the cytoplasm. hydrogen peroxide reductase (thioredoxin) (EC 1.11.1.7), encoded by ERR171267.contigs.RAST.CDS.6300 or ERR171267.contigs.RAST.CDS.3998 or ERR171267.contigs.RAST.CDS.5332.
- 2 Hydrogen peroxide → 2 H2O + O2 in the cytoplasm. Hydrogen-Peroxide:Hydrogen-Peroxide Oxidoreductase Ec:1.11.1.6, encoded by ERR171267.contigs.RAST.CDS.6939.

Subsystem: ROS detoxification